EMBL GEMs Pseudoxanthomonas spadix BD a59: Histidine metabolism
Organism: Pseudoxanthomonas spadix BD a59
10 reactions and 10 genes.
The model file names no subsystems; reactions are grouped by the subsystem or pathway that their identifiers have in BiGG, VMH, KEGG or MetaCyc, so a group may be only a fragment of its pathway.

1. Phosphoribosylpyrophosphate synthetase (PRPPS), EC 2.7.6.1
   ATP + Alpha-D-Ribose 5-phosphate <=> AMP + H+ + 5-Phospho-alpha-D-ribose 1-diphosphate  (cytosol)
   Genes: WP_014159594.1 or WP_014161400.1

2. ATP phosphoribosyltransferase (ATPPRT), EC 2.4.2.17
   ATP + 5-Phospho-alpha-D-ribose 1-diphosphate => Diphosphate + 1-(5-Phosphoribosyl)-ATP  (cytosol)
   Genes: WP_014160811.1

3. Phosphoribosyl-ATP pyrophosphatase (PRATPP), EC 3.6.1.31
   H2O + 1-(5-Phosphoribosyl)-ATP => H+ + Diphosphate + 1-(5-Phosphoribosyl)-AMP  (cytosol)
   Genes: WP_014160804.1

4. Phosphoribosyl-AMP cyclohydrolase (PRAMPC), EC 3.5.4.19
   H2O + 1-(5-Phosphoribosyl)-AMP => 1-(5-Phosphoribosyl)-5-[(5-phosphoribosylamino)methylideneamino]imidazole-4-carboxamide  (cytosol)
   Genes: WP_014160804.1

5. 1-(5-phosphoribosyl)-5-[(5-phosphoribosylamino)methylideneamino)imidazole-4-carboxamide isomerase (PRMICI), EC 5.3.1.16
   1-(5-Phosphoribosyl)-5-[(5-phosphoribosylamino)methylideneamino]imidazole-4-carboxamide <=> 5-[(5-phospho-1-deoxyribulos-1-ylamino)methylideneamino]-1-(5-phosphoribosyl)imidazole-4-carboxamide  (cytosol)
   Genes: WP_014160806.1

6. Imidazole-glycerol-3-phosphate synthase (IG3PS), EC 4.1.3.-
   L-Glutamine + 5-[(5-phospho-1-deoxyribulos-1-ylamino)methylideneamino]-1-(5-phosphoribosyl)imidazole-4-carboxamide => 5-Amino-1-(5-Phospho-D-ribosyl)imidazole-4-carboxamide + D-erythro-1-(Imidazol-4-yl)glycerol 3-phosphate + L-Glutamate + H+  (cytosol)
   Genes: WP_014160805.1 and WP_014160807.1

7. Imidazoleglycerol-phosphate dehydratase (IGPDH), EC 4.2.1.19
   D-erythro-1-(Imidazol-4-yl)glycerol 3-phosphate => H2O + 3-(Imidazol-4-yl)-2-oxopropyl phosphate  (cytosol)
   Genes: WP_014160808.1

8. Histidinol-phosphate transaminase (HSTPT), EC 2.6.1.9
   L-Glutamate + 3-(Imidazol-4-yl)-2-oxopropyl phosphate => 2-Oxoglutarate + L-Histidinol phosphate  (cytosol)
   Genes: WP_014160809.1

9. Histidinol-phosphatase (HISTP), EC 3.1.3.15
   H2O + L-Histidinol phosphate => L-Histidinol + Phosphate  (cytosol)
   Genes: WP_014160808.1

10. Histidinol dehydrogenase (HISTD), EC 1.1.1.23
   H2O + L-Histidinol + 2 NAD+ => 3 H+ + L-Histidine + 2 NADH  (cytosol)
   Genes: WP_014160810.1

Genes: WP_014160811.1, WP_014160810.1, WP_014160808.1, WP_014160809.1, WP_014160805.1, WP_014160807.1, WP_014160804.1, WP_014160806.1, WP_014159594.1, WP_014161400.1